One subsystem of EMBL GEMs Natronohydrobacter thiooxidans AH01, a genome-scale metabolic model of Natronohydrobacter thiooxidans AH01: 3 reactions and 1 gene.
The model file names no subsystems; reactions are grouped by the subsystem or pathway that their identifiers have in BiGG, VMH, KEGG or MetaCyc, so a group may be only a fragment of its pathway.

1. Dehydrogluconokinase, EC 2.7.1.13
   ATP + 2 H+ + 2-Dehydro-D-gluconate -> ADP + 6-Phospho-2-dehydro-D-gluconate  (cytosol)

2. Phosphogluconate 2 dehydrogenase, EC 1.1.1.43
   NADPH + 6-Phospho-2-dehydro-D-gluconate <-> 6-Phospho-D-gluconate + 2 H+ + NADP+  (cytosol)
   Genes: WP_071795451.1

3. GADktpp, EC 1.1.99.3
   FAD [cytosol] + D-Gluconate [periplasm] <-> FADH2 [cytosol] + 2-Dehydro-D-gluconate [periplasm]

Subsystem: Glycolysis